One subsystem of 2763654.3 (emmamglass/ProbioticsAndWomensHealth), a genome-scale metabolic model of Luoshenia tenuis: 19 reactions and 24 genes.
The model file names no subsystems; reactions are grouped by the subsystem or pathway that their identifiers have in BiGG, VMH, KEGG or MetaCyc, so a group may be only a fragment of its pathway.
The model names genes by KEGG entries, such as cazo:G3A45_07610. These are probably homologs, not this organism's own genes.

reaction | equation | compartment | EC | gene rule | PMID
Serine Acetyltransferase | Acetyl-CoA + L-Serine <=> CoA + O-Acetyl-L-serine | cytosol | 2.3.1.30 | cazo:G3A45_07610 | -
Cysteine Synthase | H2S + O-Acetyl-L-serine => Acetate + L-Cysteine | cytosol | 2.5.1.47, 2.5.1.65 | cpro:CPRO_10320 or rum:CK1_24880 | -
L-Cysteine Hydrogen-Sulfide-Lyase (Deaminating; Pyruvate-Forming) | H2O + L-Cysteine => NH3 + Pyruvate + H+ + H2S | cytosol | 4.1.99.1, 4.4.1.1, 4.4.1.28 | mja:MJ_1025 or gej:A0V43_12575 or tta:Theth_1508 | -
L-Cystine L-Cysteine-Lyase (Deaminating) | L-Cystine + H2O <=> Thiocysteine + NH3 + Pyruvate | cytosol | 4.4.1.1, 4.4.1.8 | gej:A0V43_12575 or tta:Theth_1508 | -
O-Acetyl-L-Homoserine:Hydrogen Sulfide S-(3-Amino-3-Carboxypropyl)Transferase | O-Acetyl-L-homoserine + H2S => Acetate + Homocysteine | cytosol | 2.5.1.49, 4.2.99.10 | cce:Ccel_1962 or tbe:Trebr_1056 | -
5-Methyltetrahydrofolate:L-homocysteine S-methyltransferase | Homocysteine + 5-Methyltetrahydrofolate <=> L-Methionine + Tetrahydrofolate | cytosol | 2.1.1.13 | capr:EQM14_07470 or eel:EUBELI_01383 | -
Methionine Adenosyltransferase | H2O + ATP + L-Methionine => Phosphate + PPi + S-Adenosyl-L-methionine + H+ | cytosol | 2.5.1.6 | cth:Cthe_2251 or css:Cst_c23370 | -
DNA (cytosine-5-)-methyltransferase | DNA cytosine + S-Adenosyl-L-methionine <=> DNA 5-methylcytosine + S-Adenosyl-homocysteine + H+ | cytosol | 2.1.1.37 | blau:DQQ01_14690 or dsw:QR90_05065 or mani:DP067_03585 | -
ADENOSYLHOMOCYSTEINASE-RXN | H2O + S-Adenosyl-homocysteine <=> Homocysteine + Adenosine | cytosol | 3.3.1.1 | rxy:Rxyl_0228 or tjr:TherJR_2058 | -
CGT | L-Glutamate + Mercaptopyruvate <=> 2-Oxoglutarate + L-Cysteine | cytosol | 2.6.1.1, 2.6.1.3 | hmo:HM1_1327 | -
L-Cysteate:2-oxoglutarate aminotransferase | L-Cysteate + 2-Oxoglutarate <=> L-Glutamate + 3-Sulfopyruvate | cytosol | 2.6.1.1 | hmo:HM1_1327 | -
3-Sulfino-L-Alanine:2-Oxoglutarate Aminotransferase | 3-Sulfinoalanine + 2-Oxoglutarate <=> 3-Sulfinopyruvate + L-Glutamate | cytosol | 2.6.1.1 | hmo:HM1_1327 | -
(R)-2-hydroxyacid:NAD+ oxidoreductase | (2R)-3-Sulfolactate + NAD <=> 3-Sulfopyruvate + NADH + H+ | cytosol | 1.1.1.272, 1.1.1.337 | rob:CK5_14170 or csh:Closa_3084 | -
(R)-2-Hydroxyacid:NAD+ oxidoreductase | (S)-3-Sulfolactate + NAD <=> NADH + H+ + 3-Sulfopyruvate | cytosol | 1.1.1.272, 1.1.1.310 | sna:Snas_1558 | -
3-Mercaptolactate:NAD+ oxidoreductase | 3-Mercaptolactate + NAD <=> Mercaptopyruvate + NADH + H+ | cytosol | 1.1.1.27 | mas:Mahau_0488 | -
5-Methylthio-5-deoxy-D-ribose-1-phosphate ketol-isomerase | methylthioribose-1-phosphate <=> methylthioribulose-1-phosphate | cytosol | 5.3.1.23 | apak:AP3564_01645 | -
Beta-cystathionase | (2R)-2-azaniumyl-4-{[(2R)-2-azaniumyl-2-carboxylatoethyl]sulfanyl}butanoate + H2O => NH3 + Pyruvate + Homocysteine | cytosol | 4.4.1.8 | gej:A0V43_12575 or tta:Theth_1508 | -
Homoserine O-Succinyltransferase | Succinyl-CoA + L-Homoserine => O-Succinyl-L-homoserine + CoA | cytosol | 2.3.1.46 | cth:Cthe_1845 | -
Acetyl-CoA:L-homoserine O-acetyltransferase | Acetyl-CoA + L-Homoserine => CoA + O-Acetyl-L-homoserine | cytosol | 2.3.1.31 | cth:Cthe_1845 | -

Genes: cazo:G3A45_07610, mas:Mahau_0488, rob:CK5_14170, csh:Closa_3084, blau:DQQ01_14690, dsw:QR90_05065, mani:DP067_03585, capr:EQM14_07470, eel:EUBELI_01383, mja:MJ_1025, gej:A0V43_12575, tta:Theth_1508, hmo:HM1_1327, rxy:Rxyl_0228, tjr:TherJR_2058, apak:AP3564_01645, cpro:CPRO_10320, rum:CK1_24880, cce:Ccel_1962, tbe:Trebr_1056, cth:Cthe_2251, css:Cst_c23370, sna:Snas_1558, cth:Cthe_1845

Subsystem: Cysteine and methionine metabolism